AMP biosynthesis via de novo pathway in Brugia timori

Class: Purine metabolism. Proteins placed by automatic annotation (unreviewed entries).

Sub-pathway: AMP from IMP
Step 1 of 2: adenylosuccinate synthase (EC 6.3.4.4). Genes: BTMF_LOCUS497 (A0A0R3Q4B5), BTMF_LOCUS3524 (A0A0R3QCZ2)
  IMP + L-aspartate + GTP = N(6)-(1,2-dicarboxyethyl)-AMP + GDP + phosphate + 2 H(+) [RHEA:15753]
